EMBL GEMs Clostridium tetani E88 Massachusetts substr E88: Fatty Acid Metabolism
Organism: Clostridium tetani E88 Massachusetts substr E88
3 reactions.
The model file names no subsystems; reactions are grouped by the subsystem or pathway that their identifiers have in BiGG, VMH, KEGG or MetaCyc, so a group may be only a fragment of its pathway.

1. FAO10
   ATP + 9 CoA + 7 FAD + 8 H2O + 8 NAD+ + Octadecenoate (n-C18:1) → 9 Acetyl-CoA + AMP + 7 FADH2 + 8 H+ + 8 NADH + Diphosphate  (cytosol)

2. Fatty acid oxidation (n-C16:0)
   ATP + 8 CoA + 7 FAD + 7 H2O + Hexadecanoate (n-C16:0) + 7 NAD+ → 8 Acetyl-CoA + AMP + 7 FADH2 + 7 H+ + 7 NADH + Diphosphate  (cytosol)

3. Fatty acid oxidation (octadecanoate)
   ATP + 9 CoA + 8 FAD + 8 H2O + 8 NAD+ + Octadecanoate (n-C18:0) → 9 Acetyl-CoA + AMP + 8 FADH2 + 8 H+ + 8 NADH + Diphosphate  (cytosol)